L-phenylalanine degradation in Edaphosphingomonas haloaromaticamans

Class: Amino-acid degradation. Proteins placed by automatic annotation (unreviewed entries).

Sub-pathway: acetoacetate and fumarate from L-phenylalanine
Step 1 of 6: phenylalanine 4-monooxygenase (EC 1.14.16.1). Genes: phhA (BHE75_01626, A0A1S1HBN1)
  (6R)-L-erythro-5,6,7,8-tetrahydrobiopterin + L-phenylalanine + O2 = (4aS,6R)-4a-hydroxy-L-erythro-5,6,7,8-tetrahydrobiopterin + L-tyrosine [RHEA:20273]
Step 4 of 6: homogentisate 1,2-dioxygenase (EC 1.13.11.5). Genes: hmgA (BHE75_02405, A0A1S1HE68)
  homogentisate + O2 = 4-maleylacetoacetate + H(+) [RHEA:15449]
